Lipid metabolism > sphingolipid biosynthesis
Lactuca sativa, MapMan bin assignment (PLAZA 5.0)

Identifier: 5.4
Parent bin: Lipid metabolism
Child terms with annotated genes: Lipid metabolism > sphingolipid biosynthesis > serine C-palmitoyltransferase complex (4); Lipid metabolism > sphingolipid biosynthesis > delta-8 sphingolipid desaturase (SLD) (3); Lipid metabolism > sphingolipid biosynthesis > sphingolipid fatty acid 2-hydroxylase (FAH) (1); Lipid metabolism > sphingolipid biosynthesis > ceramide glucosyltransferase (GCS) (2); Lipid metabolism > sphingolipid biosynthesis > ceramide kinase (1); Lipid metabolism > sphingolipid biosynthesis > glycosylinositol phosphorylceramide (GIPC) biosynthesis (7); Lipid metabolism > sphingolipid biosynthesis > serine C-palmitoyltransferase regulator (ORM) (3); Lipid metabolism > sphingolipid biosynthesis > ketosphinganine reductase (TSC10) (1); Lipid metabolism > sphingolipid biosynthesis > sphingobase hydroxylase (SBH) (2); Lipid metabolism > sphingolipid biosynthesis > delta-4 sphingolipid desaturase (DSD) (1); Lipid metabolism > sphingolipid biosynthesis > ceramide synthase (LOH) (5); Lipid metabolism > sphingolipid biosynthesis > sphingosine transfer protein (5); Lipid metabolism > sphingolipid biosynthesis > sphingoid long-chain base kinase (1); Lipid metabolism > sphingolipid biosynthesis > sphingoid long-chain base phosphate phosphatase (2)

Lipid metabolism > sphingolipid biosynthesis > serine C-palmitoyltransferase complex (4):
Lsat_1_v5_gn_1_26540, Lsat_1_v5_gn_5_10500, Lsat_1_v5_gn_5_96860, Lsat_1_v5_gn_8_62240

Lipid metabolism > sphingolipid biosynthesis > delta-8 sphingolipid desaturase (SLD) (3):
Lsat_1_v5_gn_4_33880, Lsat_1_v5_gn_6_13521, Lsat_1_v5_gn_7_2520

Lipid metabolism > sphingolipid biosynthesis > sphingolipid fatty acid 2-hydroxylase (FAH) (1):
- Lsat_1_v5_gn_7_31501

Lipid metabolism > sphingolipid biosynthesis > ceramide glucosyltransferase (GCS) (2):
Lsat_1_v5_gn_5_144920 Lsat_1_v5_gn_7_39841

Lipid metabolism > sphingolipid biosynthesis > ceramide kinase (1):
Lsat_1_v5_gn_2_127741

Lipid metabolism > sphingolipid biosynthesis > glycosylinositol phosphorylceramide (GIPC) biosynthesis (7):
Lsat_1_v5_gn_2_107981, Lsat_1_v5_gn_8_2841, Lsat_1_v5_gn_8_22880, Lsat_1_v5_gn_9_34461, Lsat_1_v5_gn_9_70320, Lsat_1_v5_gn_2_121421, Lsat_1_v5_gn_8_80701

Lipid metabolism > sphingolipid biosynthesis > serine C-palmitoyltransferase regulator (ORM) (3):
Lsat_1_v5_gn_4_30840 Lsat_1_v5_gn_3_12060 Lsat_1_v5_gn_6_9001

Lipid metabolism > sphingolipid biosynthesis > ketosphinganine reductase (TSC10) (1):
- Lsat_1_v5_gn_1_50180

Lipid metabolism > sphingolipid biosynthesis > sphingobase hydroxylase (SBH) (2):
Lsat_1_v5_gn_8_52920 Lsat_1_v5_gn_9_42701

Lipid metabolism > sphingolipid biosynthesis > delta-4 sphingolipid desaturase (DSD) (1):
Lsat_1_v5_gn_1_126041

Lipid metabolism > sphingolipid biosynthesis > ceramide synthase (LOH) (5):
Lsat_1_v5_gn_3_105401 Lsat_1_v5_gn_4_21080 Lsat_1_v5_gn_4_21140 Lsat_1_v5_gn_8_37620 Lsat_1_v5_gn_9_109860

Lipid metabolism > sphingolipid biosynthesis > sphingosine transfer protein (5):
- Lsat_1_v5_gn_8_39160
- Lsat_1_v5_gn_9_80980
- Lsat_1_v5_gn_4_12600
- Lsat_1_v5_gn_3_59640
- Lsat_1_v5_gn_4_18440

Lipid metabolism > sphingolipid biosynthesis > sphingoid long-chain base kinase (1):
Lsat_1_v5_gn_1_74220

Lipid metabolism > sphingolipid biosynthesis > sphingoid long-chain base phosphate phosphatase (2):
- Lsat_1_v5_gn_1_60360
- Lsat_1_v5_gn_2_57080
